L-lysine degradation via saccharopine pathway in Marinigracilibium pacificum

Class: Amino-acid degradation. Proteins placed by automatic annotation (unreviewed entries).

Sub-pathway: glutaryl-CoA from L-lysine
Step 6 of 6: dihydrolipoyllysine-residue succinyltransferase (EC 2.3.1.61). Genes: odhB (HH304_14675, A0A848J561)
  N(6)-[(R)-dihydrolipoyl]-L-lysyl-[protein] + succinyl-CoA = N(6)-[(R)-S(8)-succinyldihydrolipoyl]-L-lysyl-[protein] + CoA [RHEA:15213]
